Organism: Capsicum annuum
Source: MapMan bin assignment (PLAZA 5.0)

Genes assigned to this bin (1):
- CAN.G162.29

MapMan bin: Chromatin organisation > DNA methylation > RNA-independent DNA methylation > BRAT1-BRP1 anti-silencing regulator complex > component BRP1
Identifier: 12.5.2.6.2
Parent bin: Chromatin organisation > DNA methylation > RNA-independent DNA methylation > BRAT1-BRP1 anti-silencing regulator complex
